Trehalose biosynthesis in Stenotrophomonas terrae

Class: Glycan biosynthesis. Proteins placed by automatic annotation (unreviewed entries).

Member: alpha,alpha-trehalose-phosphate synthase (UDP-forming) (EC 2.4.1.15). Genes: ABB27_11115 (A0A0R0CBL4)
  D-glucose 6-phosphate + UDP-alpha-D-glucose = alpha,alpha-trehalose 6-phosphate + UDP + H(+) [RHEA:18889]
Member: trehalose-phosphatase (EC 3.1.3.12). Genes: ABB27_11125 (A0A0R0CBP5)
  alpha,alpha-trehalose 6-phosphate + H2O = alpha,alpha-trehalose + phosphate [RHEA:23420]
